MapMan bin: Cell cycle organisation > mitosis and meiosis > chromatin condensation > condensin II complex > component CAP-H2
Species: Ceratophyllum demersum
Database: MapMan bin assignment (PLAZA 5.0)
Identifier: 13.3.1.3.3
Parent bin: Cell cycle organisation > mitosis and meiosis > chromatin condensation > condensin II complex

Genes assigned to this bin (1):
- CDE05G2961
